A KEGG organism pathway
Organism: Paraburkholderia hospita (Prokaryotes > Bacteria > Betaproteobacteria > Paraburkholderia)
Projected from a reference pathway through KEGG orthologs, so not all of it need apply to this organism.

Reactions
  Trinitrotoluene => 4-Hydroxylamino-2,6-dinitrotoluene. Trinitrotoluene + 2 NADPH + 2 H+ <=> 4-Hydroxylamino-2,6-dinitrotoluene + 2 NADP+ + H2O (R08014, EC 1.-.-.-). Catalysed by N-ethylmaleimide reductase: C2L64_42785, C2L64_42805, C2L64_43125, C2L64_45590, C2L64_43650, C2L64_37250, C2L64_08200, C2L64_42555, C2L64_35525, C2L64_49140, C2L64_49180, C2L64_40565.
  Trinitrotoluene => 4-Hydroxylamino-2,6-dinitrotoluene. Trinitrotoluene + 2 NADH + 2 H+ <=> 4-Hydroxylamino-2,6-dinitrotoluene + 2 NAD+ + H2O (R08017, EC 1.-.-.-). Catalysed by N-ethylmaleimide reductase: C2L64_42785, C2L64_42805, C2L64_43125, C2L64_45590, C2L64_43650, C2L64_37250, C2L64_08200, C2L64_42555, C2L64_35525, C2L64_49140, C2L64_49180, C2L64_40565.
  Trinitrotoluene => 2-Hydroxylamino-4,6-dinitrotoluene. Trinitrotoluene + 2 NADH + 2 H+ <=> 2-Hydroxylamino-4,6-dinitrotoluene + 2 NAD+ + H2O (R08042, EC 1.-.-.-). Catalysed by N-ethylmaleimide reductase: C2L64_42785, C2L64_42805, C2L64_43125, C2L64_45590, C2L64_43650, C2L64_37250, C2L64_08200, C2L64_42555, C2L64_35525, C2L64_49140, C2L64_49180, C2L64_40565.
  2,4-Dinitrotoluene => 4-Methyl-5-nitrocatechol. 2,4-Dinitrotoluene + NADH + Oxygen + H+ <=> 4-Methyl-5-nitrocatechol + NAD+ + Nitrite (R09233, EC 1.14.12.24). Catalysed by naphthalene 1,2-dioxygenase ferredoxin component: C2L64_35430.

Name of this pathway: Nitrotoluene degradation - Paraburkholderia hospita
KEGG pathway phs00633
Class: Metabolism > Xenobiotics biodegradation and metabolism
